EMBL GEMs Terribacillus halophilus T h1: genome-scale metabolic model of Terribacillus halophilus T h1
Built automatically with CarveMe from the RefSeq genome (Machado et al. 2018, PMID 30192979).

The model has 1583 reactions, 1140 metabolites and 787 genes. Metabolites by compartment: cytosol 762, extracellular space 194, periplasm 184.
The model file names no subsystems; reactions are grouped by the subsystem or pathway that their identifiers have in BiGG, VMH, KEGG or MetaCyc, so a group may be only a fragment of its pathway.

Subsystems (reactions, genes):
- Exchange and demand reactions: 193, 0
- Transport, Inner Membrane: 113, 61
- Transport: 109, 129
- Cell Envelope Biosynthesis: 104, 38
- Alternate Carbon Metabolism: 94, 79
- Glycerophospholipid metabolism: 92, 11
- Nucleotide Salvage Pathway: 92, 52
- Cofactor and Prosthetic Group Biosynthesis: 82, 78
- Transport, Outer Membrane Porin: 74, 2
- Transport, extracellular: 47, 38
- Lipopolysaccharide Biosynthesis / Recycling: 47, 6
- Membrane Lipid Metabolism: 28, 8
- Arginine and proline metabolism: 25, 30
- Purine and Pyrimidine Biosynthesis: 23, 24
- Methionine Metabolism: 23, 15
- Glycolysis / Gluconeogenesis: 19, 27
- Tyrosine, Tryptophan, and Phenylalanine Metabolism: 19, 21
- Carbohydrates and related molecules: 18, 19
- Murein Recycling: 17, 7
- Valine, leucine, and isoleucine metabolism: 17, 12
- Amino acids and related molecules: 17, 17
- Reactions with no subsystem: 15, 12
- Threonine and Lysine Metabolism: 14, 18
- Inorganic Ion Transport and Metabolism: 14, 8
- Nucleotides and nucleic acids: 13, 8
- Transport, Outer Membrane: 12, 2
- Cysteine Metabolism: 12, 13
- Murein Biosynthesis: 11, 4
- Citric Acid Cycle: 10, 16
- Histidine metabolism: 10, 11
- Pentose phosphate pathway: 10, 9
- Glycine and Serine Metabolism: 9, 10
- Oxidative Phosphorylation: 8, 13
- Folate Metabolism: 7, 10
- Alanine and Aspartate Metabolism: 7, 9
- Nitrogen metabolism: 7, 3
- Phosphate and sulfur: 7, 1
- Methylglyoxal Metabolism: 5, 9
- Fatty Acid Metabolism: 5, 0
- Glyoxylate and dicarboxylate metabolism: 5, 6
- Anaplerotic Reactions: 5, 7
- PHAs Metabolism: 4, 1
- 4 hydroxyphenylacetate catabolism: 4, 3
- Lipids: 4, 1
- Pyruvate metabolism: 4, 4
- Nucleotide Metabolism: 4, 4
- Purine metabolism: 4, 3
- Aromatic Compounds Degradation, B Ketoadipate pathway: 4, 2
- Membrane bioenergetics: 4, 9
- Pyrimidine metabolism: 4, 3
- Galactose metabolism: 4, 2
- Vitamins and Cofactor Biosynthesis: 4, 2
- NAD Metabolism: 4, 3
- Tyrosine metabolism: 3, 2
- Lysine biosynthesis: 3, 2
- TCA cycle: 3, 2
- Amino Acid Metabolism: 3, 3
- Glycerolipid metabolism: 3, 7
- Starch and sucrose metabolism: 3, 3
- Butanoate metabolism: 3, 4
- Fructose and mannose metabolism: 3, 5
- Putative Transporters: 3, 2
- Glutamate metabolism: 3, 4
- Glycine, serine, alanine, and threonine metabolism: 3, 2
- Valine, leucine and isoleucine degradation: 3, 4
- Pentose and glucuronate interconversions: 3, 2
- 1 2 Propanediol Catabolism: 2, 0
- Fatty Acid Degradation: 2, 2
- Sulfur metabolism: 2, 1
- Glycine, serine and threonine metabolism: 2, 4
- Aromatic Compound degradation: 2, 2
- Other Amino Acid Metabolism: 2, 2
- Secondary transporters: 2, 1
- Folate biosynthesis: 2, 2
- Riboflavin metabolism: 2, 3
- Central Metabolism: 2, 2
- Glyoxylate Metabolism: 2, 2
- Channel-type facilitator: 2, 6
- Biomass and maintenance functions: 2, 3
- Xylan Metabolism: 2, 1
- Ubiquinone and other terpenoid-quinone biosynthesis: 1, 1
- Vitamins & Cofactor Biosynthesis: 1, 1
- Propanoate metabolism: 1, 1
- Pyruvate Met: 1, 1
- Nucleotides: 1, 1
- Purine metabolism (De novo): 1, 2
- Stickland Reaction: 1, 1
- Redox Metabolism: 1, 2
- Phenylalanine, tyrosine and tryptophan biosynthesis: 1, 2
- Alternate Carbon and Nitrogen source, Amines and Polyamines Metabolism: 1, 1
- Energy Metabolism: 1, 0
- One carbon pool by folate: 1, 2
- Glutathione metabolism: 1, 1
- Wood Ljungadhl Pathway: 1, 0
- Nicotinate and nicotinamide metabolism: 1, 1
- Nitrite metabolism: 1, 1
- Arabinogalactan biosynthesis: 1, 0
- Respiration: 1, 1
- ATP-driven transport: 1, 0
- Raffinose Metabolism: 1, 1
- PEP-dependent transporter: 1, 0
- Glycogen and sucrose metabolism: 1, 1
- Alanine, aspartate and glutamate metabolism: 1, 1
- SUCC transport: 1, 1
- Lipopolysaccharide biosynthesis: 1, 1
- Cofactor and Prosthetic Group Metabolism: 1, 4
- Thiamine metabolism: 1, 1
- Tryptophan metabolism: 1, 2
- Aminosugar metabolism: 1, 3

Biomass reaction Biomass reaction: 0.000215957 10-Formyltetrahydrofolate + 0.497466 L-Alanine + 0.000215957 S-Adenosyl-L-methionine + 0.286451 L-Arginine + 0.233442 L-Asparagine + 0.233442 L-Aspartate + 52.4155 ATP + 0.00504062 Calcium + 0.00504062 Chloride + 0.000557809 Coenzyme A + 9.68419e-05 Co2+ + 0.129292 CTP + 0.000686609 Cu2+ + 0.0886878 L-Cysteine + 0.0253397 DATP + 0.0261638 DCTP + 0.0261638 DGTP + 0.0253397 DTTP + 0.000215957 Flavin adenine dinucleotide oxidized + 0.00650293 Fe2+ + 0.00756142 Fe3+ + 0.254849 L-Glutamine + 0.254849 L-Glutamate + 0.59329 Glycine + 0.208303 GTP + 47.0666 H2O + 0.0917461 L-Histidine + 0.281354 L-Isoleucine + 0.189029 Potassium + 0.436303 L-Leucine + 0.332324 L-Lysine + 0.148832 L-Methionine + 0.00840103 Magnesium + 0.000215957 5,10-Methylenetetrahydrofolate + 0.000669178 Mn2+ + 9.68419e-05 Menaquinol 8 + 0.00177318 Nicotinamide adenine dinucleotide + 0.000432883 Nicotinamide adenine dinucleotide phosphate + 0.179414 L-Phenylalanine + 0.214074 L-Proline + 0.000215957 Pyridoxal 5'-phosphate + 0.000215957 Riboflavin + 0.208977 L-Serine + 0.004201 Sulfate + 0.000215957 5,6,7,8-Tetrahydrofolate + 0.000215957 Thiamine diphosphate + 0.245675 L-Threonine + 0.0550478 L-Tryptophan + 0.133541 L-Tyrosine + 0.0968419 Undecaprenyl-diphospho-N-acetylmuramoyl-(N-acetylglucosamine)-L-ala-D-glu-meso-2,6-diaminopimeloyl-D-ala-D-ala + 0.139553 UTP + 0.409798 L-Valine + 0.000330231 Zinc => 52.2462 ADP + 52.2462 H+ + 52.242 Phosphate + 0.749462 Diphosphate